Valine, leucine and isoleucine degradation in Syntrophothermus lipocalidus DSM 12680
Subsystem of EMBL GEMs Syntrophothermus lipocalidus DSM 12680, a genome-scale metabolic model of Syntrophothermus lipocalidus DSM 12680. It holds 3 reactions and 2 genes.
The model file names no subsystems; reactions are grouped by the subsystem or pathway that their identifiers have in BiGG, VMH, KEGG or MetaCyc, so a group may be only a fragment of its pathway.

1. 2 Methylprop 2 enoyl CoA  2 Methylbut 2 enoyl CoA (ECOAH9ir), EC 4.2.1.17
   H2O + Trans-2-Methylbut-2-enoyl-CoA ⇌ (S)-3-Hydroxy-2-methylbutyryl-CoA  (cytosol)
   Genes: WP_013174672.1

2. 3 hydroxyacyl CoA dehydrogenase  2 Methylacetoacetyl CoA (HACD9), EC 1.1.1.35
   NAD+ + (S)-3-Hydroxy-2-methylbutyryl-CoA ⇌ H+ + NADH + 2-Methyl-3-acetoacetyl-CoA  (cytosol)

3. 2-Methylacetyl-CoA thiolase (MACCOAT), EC 2.3.1.9
   CoA + 2-Methyl-3-acetoacetyl-CoA → Acetyl-CoA + Propanoyl-CoA  (cytosol)
   Genes: WP_013175062.1